Molybdopterin biosynthesis in Nocardia cerradoensis

Class: Cofactor biosynthesis. Proteins placed by automatic annotation (unreviewed entries).

Member: molybdopterin molybdotransferase (EC 2.10.1.1). Genes: moeA1 (B7C42_06114, A0A231GYX3), moeA (B7C42_05199, A0A231H1Z0), moaE2_1 (B7C42_03014, A0A231H8I0)
  adenylyl-molybdopterin + molybdate = Mo-molybdopterin + AMP + H(+) [RHEA:35047]
Member: GTP 3',8-cyclase (EC 4.1.99.22). Genes: moaA (B7C42_03013, A0A231H8K4)
  GTP + AH2 + S-adenosyl-L-methionine = (8S)-3',8-cyclo-7,8-dihydroguanosine 5'-triphosphate + 5'-deoxyadenosine + L-methionine + A + H(+) [RHEA:49576]
Member: cyclic pyranopterin monophosphate synthase (EC 4.6.1.17). Genes: moaC2 (B7C42_03015, A0A231H894)
  (8S)-3',8-cyclo-7,8-dihydroguanosine 5'-triphosphate = cyclic pyranopterin phosphate + diphosphate [RHEA:49580]
